Polypeptide chain elongation in Thalassococcus profundi

Class: Protein biosynthesis. Proteins placed by automatic annotation (unreviewed entries).

Other members. Genes: efp (DU478_10415, A0A369TMA2)
